MapMan bin: Protein translocation > chloroplast > inner envelope Sec2 post-import insertion system > component SecY2
Species: Marchantia polymorpha
Database: MapMan bin assignment (PLAZA 5.0)
Identifier: 23.1.4.2
Parent bin: Protein translocation > chloroplast > inner envelope Sec2 post-import insertion system

Genes assigned to this bin (1):
- Mapoly0002s0128
